Molybdopterin biosynthesis in Microbacterium testaceum

Class: Cofactor biosynthesis. Proteins placed by automatic annotation (unreviewed entries).

Member: molybdopterin molybdotransferase (EC 2.10.1.1). Genes: DC432_14765 (A0A2T7W125), DC432_13865 (A0A2T7W4H0), DC432_01165 (A0A2T7WX41), MTE01_12700 (A0A4Y3QJB8), moeA (MTE01_17930, A0A4Y3QMX9)
  adenylyl-molybdopterin + molybdate = Mo-molybdopterin + AMP + H(+) [RHEA:35047]
Member: GTP 3',8-cyclase (EC 4.1.99.22). Genes: moaA (DC432_14760, A0A2T7VXF9), moaA (DC432_01175, A0A2T7WX36), moaA (MTE01_12680, A0A4Y3QKW0)
  GTP + AH2 + S-adenosyl-L-methionine = (8S)-3',8-cyclo-7,8-dihydroguanosine 5'-triphosphate + 5'-deoxyadenosine + L-methionine + A + H(+) [RHEA:49576]
Member: cyclic pyranopterin monophosphate synthase (EC 4.6.1.17). Genes: moaC (DC432_14770, A0A2T7W016), moaC (DC432_01160, A0A2T7WXN5), moaC (MTE01_12710, A0A4Y3QIX9)
  (8S)-3',8-cyclo-7,8-dihydroguanosine 5'-triphosphate = cyclic pyranopterin phosphate + diphosphate [RHEA:49580]
Other members. Genes: DC432_14775 (A0A2T7VXN0), DC432_01145 (A0A2T7WYH4), MTE01_12740 (A0A4Y3QK72)
